One subsystem of Gut microbiome atlas model msp_0643, a genome-scale metabolic model of unclassified Clostridiales 5 (metagenomic species pangenome msp_0643): 9 reactions.
The model file names no subsystems; reactions are grouped by the subsystem or pathway that their identifiers have in BiGG, VMH, KEGG or MetaCyc, so a group may be only a fragment of its pathway.

1. ATP:pyruvate,orthophosphate phosphotransferase, EC 2.7.9.1
   PPi + AMP + Phosphoenolpyruvate -> ATP + Phosphate + Pyruvate + H+  (cytosol)

2. Acetyl-CoA:formate C-acetyltransferase, EC 2.3.1.54
   CoA + Pyruvate -> Acetyl-CoA + Formate  (cytosol)

3. (S)-Malate:NADP+ oxidoreductase(oxaloacetate-decarboxylating), EC 1.1.1.38, 1.1.1.39, 1.1.1.40, 4.1.1.3
   NAD + L-Malate <-> NADH + CO2 + Pyruvate  (cytosol)

4. (S)-Malate:NADP+ oxidoreductase(oxaloacetate-decarboxylating), EC 1.1.1.38, 1.1.1.39, 1.1.1.40, 4.1.1.3
   NADP + L-Malate <-> NADPH + CO2 + Pyruvate  (cytosol)

5. (R)-Lactate:NAD+ oxidoreductase, EC 1.1.1.28
   NADH + Pyruvate + H+ -> NAD + D-Lactate  (cytosol)

6. Oxaloacetate carboxy-lyase, EC 4.1.1.3
   Oxaloacetate + H+ -> CO2 + Pyruvate  (cytosol)

7. S-(2-Hydroxyacyl)glutathione hydrolase, EC 3.1.2.6
   H2O + (R)-S-Lactoylglutathione -> GSH + H+ + D-Lactate  (cytosol)

8. NTP:pyruvate O2-phosphotransferase, EC 2.7.1.40
   Phosphoenolpyruvate + NDP -> Pyruvate + NTP  (cytosol)

9. (R)-S-Lactoylglutathione methylglyoxal-lyase (isomerizing), EC 4.4.1.5
   (R)-S-Lactoylglutathione -> GSH + 2-Oxopropanal  (cytosol)

Subsystem: Pyruvate metabolism